MapMan bin: Protein homeostasis > autophagy > phagophore expansion > ATG8-phosphatidylethanolamine conjugation system > ATG8-maturation peptidase (ATG4)
Species: Cucumis sativus
Database: MapMan bin assignment (MapMan store resource 536)
Identifier: 19.3.3.4.2
Parent bin: Protein homeostasis > autophagy > phagophore expansion > ATG8-phosphatidylethanolamine conjugation system

Genes assigned to this bin (1):
- csav3_2g011360
